Organism: Flagellimonas sediminis. Proteins placed by automatic annotation (unreviewed entries).

Sub-pathway: 2-hydroxy-3-oxobutyl phosphate from D-ribulose 5-phosphate
Step 1 of 1: 3,4-dihydroxy-2-butanone-4-phosphate synthase (EC 4.1.99.12). Genes: ribB (GTK07_06875, A0A6I5KTM1)
  D-ribulose 5-phosphate = (2S)-2-hydroxy-3-oxobutyl phosphate + formate + H(+) [RHEA:18457]

Sub-pathway: 5-amino-6-(D-ribitylamino)uracil from GTP
Step 2 of 4: diaminohydroxyphosphoribosylaminopyrimidine deaminase (EC 3.5.4.26); 5-amino-6-(5-phosphoribosylamino)uracil reductase (EC 1.1.1.193). Genes: ribD (GTK07_11910, A0A6I5KSY0)
  2,5-diamino-6-hydroxy-4-(5-phosphoribosylamino)-pyrimidine + H2O + H(+) = 5-amino-6-(5-phospho-D-ribosylamino)uracil + NH4(+) [RHEA:21868]
  5-amino-6-(5-phospho-D-ribitylamino)uracil + NADP(+) = 5-amino-6-(5-phospho-D-ribosylamino)uracil + NADPH + H(+) [RHEA:17845]

Sub-pathway: riboflavin from 2-hydroxy-3-oxobutyl phosphate and 5-amino-6-(D-ribitylamino)uracil
Step 1 of 2: 6,7-dimethyl-8-ribityllumazine synthase (EC 2.5.1.78). Genes: ribH (GTK07_14210, A0A6I5KV66)
  (2S)-2-hydroxy-3-oxobutyl phosphate + 5-amino-6-(D-ribitylamino)uracil = 6,7-dimethyl-8-(1-D-ribityl)lumazine + phosphate + 2 H2O + H(+) [RHEA:26152]

Pathway: riboflavin biosynthesis (cofactor biosynthesis) in Flagellimonas sediminis.
